Organism: Trinickia fusca. Proteins placed by automatic annotation (unreviewed entries).

Sub-pathway: L-glutamate and succinate from L-arginine
Step 2 of 5: N-succinylarginine dihydrolase (EC 3.5.3.23). Genes: astB (D7S89_00915, A0A494XVN6)
  N(2)-succinyl-L-arginine + 2 H2O + 2 H(+) = N(2)-succinyl-L-ornithine + 2 NH4(+) + CO2 [RHEA:19533]
Step 4 of 5: succinylglutamate-semialdehyde dehydrogenase (EC 1.2.1.71). Genes: astD (D7S89_00910, A0A494XX40)
  N-succinyl-L-glutamate 5-semialdehyde + NAD(+) + H2O = N-succinyl-L-glutamate + NADH + 2 H(+) [RHEA:10812]
Step 5 of 5: succinylglutamate desuccinylase (EC 3.5.1.96). Genes: astE (D7S89_00920, A0A494XN81)
  N-succinyl-L-glutamate + H2O = L-glutamate + succinate [RHEA:15169]

Pathway: L-arginine degradation via AST pathway (amino-acid degradation) in Trinickia fusca.
